Galactose metabolism in Pseudobdellovibrio exovorus JSS

Class: Carbohydrate metabolism. Proteins placed by automatic annotation (unreviewed entries).

Member: UDP-glucose 4-epimerase (EC 5.1.3.2). Genes: A11Q_1459 (M4VB24)
  UDP-alpha-D-glucose = UDP-alpha-D-galactose [RHEA:22168]
